Nervous system development

Organism: Rattus norvegicus
Source: Reactome R-RNO-9675108; GO: nervous system development (GO:0007399)

Inferred computationally, by protein orthology, from the curated human pathway; names of forms and residue numbers follow that pathway's proteins.

Part of: Developmental Biology
Contains the pathways:
- Axon guidance
- EGR2 and SOX10-mediated initiation of Schwann cell myelination

PMID: 27334043, 19555289, 16314867

Participating genes (sub-pathways included) (220): A0A8I5YCC9, Actb, Actg1, Actr2, Actr3, Adgrg6, Ank1, Ap2a1, Ap2a2, Ap2b1, Ap2m1, Ap2s1, Aph1b, Arhgap35, Arhgef11, Arhgef12, Arhgef28, Arhgef7, Arpc1a, Arpc1b, Arpc2, Arpc3, Arpc5, Artn, B2B9A9, B2RZ72, Ca14, Cd72, Cdc42, Cdk5, Cdk5r1, Clta, Cltc, Col4a1, Col4a2, Creb1, Crmp1, Csnk2a1, Csnk2a2, Csnk2b, Dab1, Dcc, Dnm1, Dnm2, Dnm3, Dok1, Dok2, Dok4, Dok5, Dok6, Dpysl2, Dpysl3, Dpysl4, Dpysl5, Dscam, Dscaml1, Efna1, Efna2, Efna4, Efna5, Efnb1, Efnb3, Egfr, Epha1, Epha10, Epha2, Epha3, Epha4, Epha5, Epha6, Epha7, Ephb1, Ephb2, Ephb3, Ephb4, Ephb6, Erbb2, Ezr, F7F1M3, Farp2, Fes, Fgfr1, Frs2, Fyn, Gab1, Gab2, Gap43, Gdnf, Gfra1, Gfra2, Gfra4, Git1, Grb10, Grb2, Grb7, Grin1, Grin2b, Gsk3b, Hras, Hsp90aa1, Hsp90ab1, Irs2, Itga2b, Itga9, Itgav, Itgb1, Itgb3, Itsn1, Kalrn, Kif4a, Kif4b, Kras, L1cam, Limk1, Lyn, Lypla2, Map2k1, Map2k2, Mapk1, Mapk3, Mapk7, Met, Mmp2, Mmp9, Msn, Myl12a, Myo9b, Ncam1, Nck1, Nck2, Ncstn, Nfasc, Ngef, Nras, Nrp1, Nrtn, Ntn4, Numb, Pak1, Pak2, Pak3, Pdlim7, Pik3ca, Pik3cb, Pik3cd, Pik3r1, Pik3r2, Pik3r3, Pip5k1c, Plcg1, Plxna1, Plxna2, Plxna3, Plxna4, Plxnb1, Plxnb3, Plxnc1, Plxnd1, Prkaca, Prkacb, Prkca, Prkcq, Psen1, Psen2, Psenen, Pspn, Ptk2, Ptpn11, Ptpra, Ptprc, Rac1, Ranbp9, Rap1gap, Rasa1, Rdx, Reln, Ret, Rhoa, Rhob, Rhoc, Rnd1, Rock1, Rock2, Rps6ka5, Rras, Sdc2, Sdcbp, Sema3a, Sema3e, Sema4a, Sema4d, Sema5a, Sema6d, Sema7a, Sh3gl2, Sh3kbp1, Shank3, Shc1, Shc3, Sos1, Spta1, Sptan1, Sptb, Sptbn1, Sptbn2, Sptbn4, Sptbn5, Src, St8sia2, St8sia4, Tiam1, Tln1, Trem2, Trio, Tyrobp, Unc5a, Vav2, Vav3, Vldlr, Yes1